Hexose metabolism in Bradyrhizobium amphicarpaeae

Class: Carbohydrate metabolism. Proteins placed by automatic annotation (unreviewed entries).

Member: aldose 1-epimerase (EC 5.1.3.3). Genes: CIT40_10575 (A0A2U8PRK7)
  alpha-D-glucose = beta-D-glucose [RHEA:10264]
